Virion - Adenovirus - Clarias gariepinus (North African catfish)
KEGG pathway cgar03267
Organism: Clarias gariepinus (North African catfish) (Eukaryotes > Animals > Fishes > Siluriformes)
The steps and any description are KEGG's general ones. This genome's genes are matched to them by orthology.
Class: Genetic Information Processing > Information processing in viruses

Genes
- 128532824: CD80 antigen [K05412]
- vsig8a (128505428): coxsackievirus and adenovirus receptor [K06788]
- cxadr (128505757): coxsackievirus and adenovirus receptor [K06788]
- vsig8b (128530353): coxsackievirus and adenovirus receptor [K06788]
